Organism: Sequoiadendron giganteum
Source: MapMan bin assignment (PLAZA 5.0)

Genes assigned to this bin (1):
- SEGI_09823

MapMan bin: External stimuli response > pathogen > defense mechanisms > WRKY33-dependent plant immunity > WRKY33-activating protein (SIB)
Identifier: 26.9.3.3.2
Parent bin: External stimuli response > pathogen > defense mechanisms > WRKY33-dependent plant immunity
